Purine nucleoside salvage in Pseudomonas cerasi

Class: Purine metabolism. Proteins placed by automatic annotation (unreviewed entries).

Member: S-methyl-5'-thioinosine phosphorylase (EC 2.4.2.44). Genes: PL963_02061 (A0A193SMU6)
  S-methyl-5'-thioinosine + phosphate = 5-(methylsulfanyl)-alpha-D-ribose 1-phosphate + hypoxanthine [RHEA:30643]
